Lipid IV(A) biosynthesis in Granulicella sibirica

Class: Glycolipid biosynthesis. Proteins placed by automatic annotation (unreviewed entries).

Sub-pathway: lipid IV(A) from (3R)-3-hydroxytetradecanoyl-[acyl-carrier-protein] and UDP-N-acetyl-alpha-D-glucosamine
Step 1 of 6: acyl-[acyl-carrier-protein]--UDP-N-acetylglucosamine O-acyltransferase (EC 2.3.1.129). Genes: lpxA (GRAN_2217, A0A4Q0T658)
  a (3R)-hydroxyacyl-[ACP] + UDP-N-acetyl-alpha-D-glucosamine = a UDP-3-O-[(3R)-3-hydroxyacyl]-N-acetyl-alpha-D-glucosamine + holo-[ACP] [RHEA:67812]
Step 2 of 6: UDP-3-O-acyl-N-acetylglucosamine deacetylase (EC 3.5.1.108). Genes: lpxC (GRAN_1880, A0A4Q0T792)
  a UDP-3-O-[(3R)-3-hydroxyacyl]-N-acetyl-alpha-D-glucosamine + H2O = a UDP-3-O-[(3R)-3-hydroxyacyl]-alpha-D-glucosamine + acetate [RHEA:67816]
Step 6 of 6: tetraacyldisaccharide 4'-kinase (EC 2.7.1.130). Genes: lpxK (GRAN_0377, A0A4Q0T1M5)
  a lipid A disaccharide + ATP = a lipid IVA + ADP + H(+) [RHEA:67840]
